DNA damage response > nucleotide excision repair (NER) > global genome nucleotide excision repair (GG-NER) > multifunctional centrin (CEN1/2)
Zostera marina, MapMan bin assignment (PLAZA 5.0)

Identifier: 14.6.1.1
Parent bin: DNA damage response > nucleotide excision repair (NER) > global genome nucleotide excision repair (GG-NER)

Genes assigned to this bin (2):
- Zosma02g04630
- Zosma06g04810
